Cell wall organisation > pectin > rhamnogalacturonan I > modification and degradation
Olea europaea, MapMan bin assignment (PLAZA 5.0)

Identifier: 21.3.2.2
Parent bin: Cell wall organisation > pectin > rhamnogalacturonan I
Child terms with annotated genes: Cell wall organisation > pectin > rhamnogalacturonan I > modification and degradation > rhamnogalacturonan-I galactose oxidase (RUBY) (3); Cell wall organisation > pectin > rhamnogalacturonan I > modification and degradation > rhamnogalacturonan-I O-acetyltransferase (TBL) (3); Cell wall organisation > pectin > rhamnogalacturonan I > modification and degradation > beta-galactosidase (BGAL) (12); Cell wall organisation > pectin > rhamnogalacturonan I > modification and degradation > alpha-L-arabinofuranosidase activities (17); Cell wall organisation > pectin > rhamnogalacturonan I > modification and degradation > glycosyltransferase (MUCI70) (4)

Cell wall organisation > pectin > rhamnogalacturonan I > modification and degradation > rhamnogalacturonan-I galactose oxidase (RUBY) (3):
- Oeu007042.1
- Oeu007352.1
- Oeu061775.1

Cell wall organisation > pectin > rhamnogalacturonan I > modification and degradation > rhamnogalacturonan-I O-acetyltransferase (TBL) (3):
- Oeu004495.1
- Oeu015965.1
- Oeu030321.1

Cell wall organisation > pectin > rhamnogalacturonan I > modification and degradation > beta-galactosidase (BGAL) (12):
- Oeu046225.1
- Oeu025027.2
- Oeu011897.4
- Oeu025528.1
- Oeu013101.1
- Oeu041612.3
- Oeu042652.1
- Oeu002507.1
- Oeu039846.1
- Oeu011886.1
- Oeu026746.1
- Oeu062249.1

Cell wall organisation > pectin > rhamnogalacturonan I > modification and degradation > alpha-L-arabinofuranosidase activities (17):
Oeu001045.1, Oeu010002.1, Oeu011136.1, Oeu014947.1, Oeu019956.1, Oeu020943.1, Oeu042070.1, Oeu047187.1, Oeu047188.1, Oeu050978.1, Oeu050981.1, Oeu057381.1, Oeu060753.1, Oeu061482.1, Oeu061484.1, Oeu061485.1, Oeu062257.1

Cell wall organisation > pectin > rhamnogalacturonan I > modification and degradation > glycosyltransferase (MUCI70) (4):
Oeu016092.1 Oeu050849.2 Oeu024910.1 Oeu051063.2
